Pathway: Glycolysis / Gluconeogenesis - Noviherbaspirillum sp. UKPF54
KEGG pathway nok00010
Organism: Noviherbaspirillum sp. UKPF54 (Prokaryotes > Bacteria > Betaproteobacteria > Noviherbaspirillum)
The steps and any description are KEGG's general ones. This genome's genes are matched to them by orthology.
Class: Metabolism > Carbohydrate metabolism

## Glycolysis (Embden-Meyerhof pathway), glucose => pyruvate (module M00001, complete in this genome)
Step 1: alpha-D-Glucose => alpha-D-Glucose 6-phosphate. ATP + alpha-D-Glucose <=> ADP + alpha-D-Glucose 6-phosphate (R01786, EC 2.7.1.2). Catalysed by glucokinase: FAY22_08410.
Step 2: alpha-D-Glucose 6-phosphate <=> D-Fructose 6-phosphate (R13199, EC 5.3.1.9). Catalysed by glucose-6-phosphate isomerase: FAY22_04555.
Step 3: D-Fructose 6-phosphate => D-Fructose 1,6-bisphosphate. ATP + D-Fructose 6-phosphate <=> ADP + D-Fructose 1,6-bisphosphate (R00756, EC 2.7.1.11). Catalysed by ATP-dependent phosphofructokinase / diphosphate-dependent phosphofructokinase: FAY22_03940, FAY22_20300.
Step 4: D-Fructose 1,6-bisphosphate <=> Glycerone phosphate + D-Glyceraldehyde 3-phosphate (R01068, EC 4.1.2.13). Catalysed by fructose-bisphosphate aldolase, class II: FAY22_12835.
Step 5: Glycerone phosphate <=> D-Glyceraldehyde 3-phosphate. D-Glyceraldehyde 3-phosphate <=> Glycerone phosphate (R01015, EC 5.3.1.1). Catalysed by triosephosphate isomerase (TIM): FAY22_10015.
Step 6: D-Glyceraldehyde 3-phosphate <=> 3-Phospho-D-glyceroyl phosphate. D-Glyceraldehyde 3-phosphate + Orthophosphate + NAD+ <=> 3-Phospho-D-glyceroyl phosphate + NADH + H+ (R01061, EC 1.2.1.12). Catalysed by glyceraldehyde 3-phosphate dehydrogenase (phosphorylating): gap (FAY22_11330).
Step 7: 3-Phospho-D-glyceroyl phosphate <=> 3-Phospho-D-glycerate. ATP + 3-Phospho-D-glycerate <=> ADP + 3-Phospho-D-glyceroyl phosphate (R01512, EC 2.7.2.3). Catalysed by phosphoglycerate kinase: FAY22_12845.
Step 8: 3-Phospho-D-glycerate <=> 2-Phospho-D-glycerate. 2-Phospho-D-glycerate <=> 3-Phospho-D-glycerate (R01518, EC 5.4.2.11). Catalysed by 2,3-bisphosphoglycerate-dependent phosphoglycerate mutase: gpmA (FAY22_15045); 2,3-bisphosphoglycerate-dependent phosphoglycerate mutase: FAY22_21530.
Step 9: 2-Phospho-D-glycerate <=> Phosphoenolpyruvate. 2-Phospho-D-glycerate <=> Phosphoenolpyruvate + H2O (R00658, EC 4.2.1.11). Catalysed by enolase 1/2/3: FAY22_05115.
Step 10: Phosphoenolpyruvate => Pyruvate. ATP + Pyruvate <=> ADP + Phosphoenolpyruvate (R00200, EC 2.7.1.40). Catalysed by pyruvate kinase: pyk (FAY22_12840).

## Gluconeogenesis, oxaloacetate => fructose-6P (module M00003, complete in this genome)
Step 1: Oxaloacetate => Phosphoenolpyruvate. GTP + Oxaloacetate <=> GDP + Phosphoenolpyruvate + CO2 (R00431, EC 4.1.1.32). Catalysed by phosphoenolpyruvate carboxykinase (GTP): FAY22_18210. Alternatively: ITP + Oxaloacetate <=> IDP + Phosphoenolpyruvate + CO2 (R00726, EC 4.1.1.32). Catalysed by phosphoenolpyruvate carboxykinase (GTP): FAY22_18210.
Step 2: Phosphoenolpyruvate <=> 2-Phospho-D-glycerate. Reaction R00658 (FAY22_05115), as in step 9 of module M00001.
Step 3: 2-Phospho-D-glycerate <=> 3-Phospho-D-glycerate. Reaction R01518 (gpmA, FAY22_21530), as in step 8 of module M00001.
Step 4: 3-Phospho-D-glycerate <=> 3-Phospho-D-glyceroyl phosphate. Reaction R01512 (FAY22_12845), as in step 7 of module M00001.
Step 5: 3-Phospho-D-glyceroyl phosphate <=> D-Glyceraldehyde 3-phosphate. Reaction R01061 (gap), as in step 6 of module M00001.
Step 6: D-Glyceraldehyde 3-phosphate <=> Glycerone phosphate. Reaction R01015 (FAY22_10015), as in step 5 of module M00001.
Step 7: Glycerone phosphate + D-Glyceraldehyde 3-phosphate <=> D-Fructose 1,6-bisphosphate. Reaction R01068 (FAY22_12835), as in step 4 of module M00001.
Step 8: D-Fructose 1,6-bisphosphate => D-Fructose 6-phosphate. D-Fructose 1,6-bisphosphate + H2O <=> D-Fructose 6-phosphate + Orthophosphate (R00762, EC 3.1.3.11). Catalysed by fructose-1,6-bisphosphatase I / sedoheptulose-1,7-bisphosphatase: FAY22_16510; fructose-1,6-bisphosphatase I: FAY22_00900.

## Pyruvate oxidation, pyruvate => acetyl-CoA (module M00307, complete in this genome)
Step 1: Pyruvate + Thiamin diphosphate => 2-(alpha-Hydroxyethyl)thiamine diphosphate. Pyruvate + Thiamin diphosphate <=> 2-(alpha-Hydroxyethyl)thiamine diphosphate + CO2 (R00014, EC 1.2.4.1). Catalysed by pyruvate dehydrogenase E1 component subunit alpha: pdhA (FAY22_07775); pyruvate dehydrogenase E1 component subunit beta: FAY22_07770; pyruvate dehydrogenase E1 component: aceE (FAY22_11990).
Step 2: 2-(alpha-Hydroxyethyl)thiamine diphosphate + Enzyme N6-(lipoyl)lysine <=> [Dihydrolipoyllysine-residue acetyltransferase] S-acetyldihydrolipoyllysine + Thiamin diphosphate (R03270, EC 1.2.4.1). Catalysed by pyruvate dehydrogenase E1 component subunit alpha: pdhA; pyruvate dehydrogenase E1 component subunit beta: FAY22_07770; pyruvate dehydrogenase E1 component: aceE.
Step 3: [Dihydrolipoyllysine-residue acetyltransferase] S-acetyldihydrolipoyllysine <=> Acetyl-CoA + Enzyme N6-(dihydrolipoyl)lysine. Acetyl-CoA + Enzyme N6-(dihydrolipoyl)lysine <=> CoA + [Dihydrolipoyllysine-residue acetyltransferase] S-acetyldihydrolipoyllysine (R02569, EC 2.3.1.12). Catalysed by pyruvate dehydrogenase E2 component (dihydrolipoyllysine-residue acetyltransferase): aceF (FAY22_11985), FAY22_07765.
- Alternative to steps 1-3: Pyruvate => Acetyl-CoA. Pyruvate + CoA + NAD+ <=> Acetyl-CoA + CO2 + NADH + H+ (R00209, EC 1.2.1.104). Catalysed by pyruvate dehydrogenase E1 component subunit alpha: pdhA; pyruvate dehydrogenase E1 component subunit beta: FAY22_07770; pyruvate dehydrogenase E1 component: aceE; dihydrolipoyl dehydrogenase: lpdA (FAY22_09715), FAY22_16550, lpdA (FAY22_11975); pyruvate dehydrogenase E2 component (dihydrolipoyllysine-residue acetyltransferase): aceF, FAY22_07765.
Step 4: Enzyme N6-(dihydrolipoyl)lysine <=> Enzyme N6-(lipoyl)lysine. Enzyme N6-(dihydrolipoyl)lysine + NAD+ <=> Enzyme N6-(lipoyl)lysine + NADH + H+ (R07618, EC 1.8.1.4). Catalysed by dihydrolipoyl dehydrogenase: lpdA, FAY22_16550.

## Further reactions
- alpha-D-Glucose <=> beta-D-Glucose (R01602, EC 5.1.3.3). Catalysed by aldose 1-epimerase: FAY22_06460.
- beta-D-Glucose => beta-D-Glucose 6-phosphate. ATP + beta-D-Glucose <=> ADP + beta-D-Glucose 6-phosphate (R01600, EC 2.7.1.2). Catalysed by glucokinase: FAY22_08410.
- alpha-D-Glucose 6-phosphate <=> beta-D-Glucose 6-phosphate (R02739, EC 5.3.1.9). Catalysed by glucose-6-phosphate isomerase: FAY22_04555.
- alpha-D-Glucose 6-phosphate <=> beta-D-Fructose 6-phosphate (R02740, EC 5.3.1.9). Catalysed by glucose-6-phosphate isomerase: FAY22_04555.
- D-Fructose 6-phosphate <=> D-Fructose 1,6-bisphosphate. Diphosphate + D-Fructose 6-phosphate <=> Orthophosphate + D-Fructose 1,6-bisphosphate (R00764, EC 2.7.1.90). Catalysed by ATP-dependent phosphofructokinase / diphosphate-dependent phosphofructokinase: FAY22_03940, FAY22_20300.
- Pyruvate <=> Phosphoenolpyruvate. ATP + Pyruvate + H2O <=> AMP + Phosphoenolpyruvate + Orthophosphate (R00199, EC 2.7.9.2). Catalysed by pyruvate, water dikinase: ppsA (FAY22_03995), ppsA (FAY22_06380).
- Acetate => Acetyl-CoA. ATP + Acetate + CoA <=> AMP + Diphosphate + Acetyl-CoA (R00235, EC 6.2.1.1). Catalysed by acetyl-CoA synthetase: acs (FAY22_03560), FAY22_05150, acsA (FAY22_07780).
- Acetaldehyde <=> Acetate. Acetaldehyde + NAD+ + H2O <=> Acetate + NADH + H+ (R00710, EC 1.2.1.3). Catalysed by aldehyde dehydrogenase (NAD+): FAY22_19525, FAY22_17185.
- Acetaldehyde <=> Acetate. Acetaldehyde + NADP+ + H2O <=> Acetate + NADPH + H+ (R00711, EC 1.2.1.-). Catalysed by aldehyde dehydrogenase: FAY22_15190.
- Ethanol <=> Acetaldehyde. Ethanol + NADP+ <=> Acetaldehyde + NADPH + H+ (R00746, EC 1.1.1.2). Catalysed by alcohol dehydrogenase (NADP+): FAY22_15750.
- Ethanol <=> Acetaldehyde. Ethanol + NAD+ <=> Acetaldehyde + NADH + H+ (R00754, EC 1.1.1.1). Catalysed by S-(hydroxymethyl)glutathione dehydrogenase / alcohol dehydrogenase: FAY22_01360; alcohol dehydrogenase, propanol-preferring: FAY22_07235.
- D-Glucose 1-phosphate <=> alpha-D-Glucose 6-phosphate (R00959, EC 5.4.2.2). Catalysed by phosphomannomutase / phosphoglucomutase: FAY22_13290, FAY22_05580.
- Ethanol <=> Acetaldehyde. Ethanol + 2 Ferricytochrome c <=> 2 Ferrocytochrome c + Acetaldehyde + 2 H+ (R05198, EC 1.1.2.8). Catalysed by alcohol dehydrogenase (cytochrome c): FAY22_16055.

## Modules complete in this genome
- Glycolysis, core module involving three-carbon compounds (M00002)
- Gluconeogenesis, oxaloacetate => fructose-6P (M00003)
- Glycolysis (Embden-Meyerhof pathway), glucose => pyruvate (M00001)
- Pyruvate oxidation, pyruvate => acetyl-CoA (M00307)
